Vesicle trafficking > endocytic trafficking > ESCRT-mediated sorting > ESCRT-III complex > associated component FREE1
Aquilegia oxysepala, MapMan bin assignment (PLAZA 5.0)

Identifier: 22.4.1.3.7
Parent bin: Vesicle trafficking > endocytic trafficking > ESCRT-mediated sorting > ESCRT-III complex

Genes assigned to this bin (1):
- Aqoxy6G02156
